Trans-cinnamate biosynthesis in Physcomitrium patens

Class: Phenylpropanoid metabolism. Proteins placed by automatic annotation (unreviewed entries).

Sub-pathway: trans-cinnamate from L-phenylalanine
Step 1 of 1: phenylalanine ammonia-lyase (EC 4.3.1.24); phenylalanine/tyrosine ammonia-lyase (EC 4.3.1.25). Genes: Pp3c13_12190 (A9REV6), LOC112276937 (A0A2K1IGL9), Pp3c21_7680 (A0A2K1IR20), Pp3c21_7670 (A0A2K1IR22), LOC112295966 (A0A2K1IYB7), LOC112291346 (A0A2K1JI57), LOC112290843 (A0A2K1JL96), LOC112287672 (A0A2K1K009), LOC112294398 (A0A2K1L3N4), LOC112278877 (A0A2K1L3Z6), LOC112285521 (A0A2K1L8Q6), LOC112286715 (A0A2K1L8S9), LOC112277636 (A0A7I4CT07)
  L-phenylalanine = (E)-cinnamate + NH4(+) [RHEA:21384]

Not placed at a step:
Other members. Genes: LOC112277636 (A0A2K1IBK1), LOC112277843 (A0A2K1ID34), Pp3c22_17320 (A0A2K1INT8), Pp3c21_7640 (A0A2K1IR21), LOC112283318 (A0A2K1L8M6)
